Gut microbiome atlas model msp_1995: Aminoacyl-tRNA biosynthesis
Organism: unclassified RF39 Mollicutes (metagenomic species pangenome msp_1995)
16 reactions.
The model file names no subsystems; reactions are grouped by the subsystem or pathway that their identifiers have in BiGG, VMH, KEGG or MetaCyc, so a group may be only a fragment of its pathway.

reaction | equation | compartment | EC | gene rule | PMID
L-Tyrosine:tRNA(Tyr) ligase (AMP-forming) | ATP + H+ + L-Tyrosine + tRNA(Tyr) => PPi + AMP + L-Tyrosyl-tRNA(Tyr) | cytosol | 6.1.1.1 | - | -
L-Alanine:tRNA(Ala) ligase (AMP-forming) | ATP + L-Alanine + H+ + tRNA(Ala) => PPi + AMP + L-Alanyl-tRNA | cytosol | 6.1.1.7 | - | -
L-Arginine:tRNA(Arg) ligase (AMP-forming) | ATP + L-Arginine + H+ + tRNA(Arg) => PPi + AMP + L-Arginyl-tRNA | cytosol | 6.1.1.19 | - | -
L-Cysteine:tRNA(Cys) ligase (AMP-forming) | ATP + H+ + L-Cysteine + tRNA(Cys) => PPi + AMP + L-Cysteinyl-tRNA(Cys) | cytosol | 6.1.1.16 | - | -
Glycine:tRNA(Gly) ligase (AMP-forming) | ATP + Glycine + H+ + tRNA(Gly) => PPi + AMP + Glycyl-tRNA(Gly) | cytosol | 6.1.1.14 | - | -
L-Histidine:tRNA(His) ligase (AMP-forming) | ATP + H+ + L-Histidine + tRNA(His) => PPi + AMP + L-Histidyl-tRNA(His) | cytosol | 6.1.1.21 | - | -
L-Isoleucine:tRNA(Ile) ligase (AMP-forming) | ATP + H+ + L-Isoleucine + tRNA(Ile) => PPi + AMP + L-Isoleucyl-tRNA(Ile) | cytosol | 6.1.1.5 | - | -
L-Leucine:tRNA(Leu) ligase (AMP-forming) | ATP + H+ + L-Leucine + tRNA(Leu) => PPi + AMP + L-Leucyl-tRNA | cytosol | 6.1.1.4 | - | -
L-Methionine:tRNAMet ligase (AMP-forming) | ATP + L-Methionine + H+ + tRNA(Met) => PPi + AMP + L-Methionyl-tRNA | cytosol | 6.1.1.10 | - | -
L-Phenylalanine:tRNA(Ala) ligase (AMP-forming) | ATP + L-Phenylalanine + H+ + tRNA(Phe) => PPi + AMP + L-Phenylalanyl-tRNA(Phe) | cytosol | 6.1.1.20 | - | -
L-Proline:tRNA(Pro) ligase (AMP-forming) | ATP + H+ + L-Proline + tRNA(Pro) => PPi + AMP + L-Prolyl-tRNA(Pro) | cytosol | 6.1.1.15 | - | -
L-Serine:tRNA(Ser) ligase (AMP-forming) | ATP + L-Serine + tRNA(Ser) => PPi + AMP + L-Seryl-tRNA(Ser) | cytosol | 6.1.1.11 | - | -
L-Threonine:tRNA(Thr) ligase (AMP-forming) | ATP + L-Threonine + tRNA(Thr) => PPi + AMP + L-Threonyl-tRNA(Thr) | cytosol | 6.1.1.3 | - | -
L-Tryptophan -tRNA(Trp) ligase (AMP-forming) | ATP + L-Tryptophan + H+ + tRNA(Trp) => PPi + AMP + L-Tryptophanyl-tRNA(Trp) | cytosol | 6.1.1.2 | - | -
L-Valine:tRNAVal ligase (AMP-forming) | ATP + H+ + L-Valine + tRNA(Val) => PPi + AMP + L-Valyl-tRNA(Val) | cytosol | 6.1.1.9 | - | -
L-Aspartate:tRNA(Asp) ligase (AMP-forming) | ATP + L-Aspartate + H+ + tRNA(Asp) => PPi + AMP + L-Aspartyl-tRNA(Asp) | cytosol | 6.1.1.12, 6.1.1.23 | - | -